Organism: Triticum turgidum
Source: MapMan bin assignment (PLAZA 5.0)

CPN60 chaperonin heterodimer (14):
TRITD6Bv1G001980, TRITD5Av1G196200, TRITD2Bv1G014390, TRITD2Bv1G156220, TRITD4Av1G254470, TRITD5Bv1G189480, TRITD6Av1G001190, TRITD6Bv1G002110, TRITD4Av1G207380, TRITD6Bv1G007360, TRITD2Av1G190550, TRITD5Bv1G252020, TRITD7Av1G008550, TRITD6Av1G005340

Auxiliary co-chaperone (5):
TRITD5Bv1G128360, TRITD6Av1G203610, TRITD6Bv1G198710, TRITD7Av1G051570, TRITD7Bv1G026140

Auxiliary co-chaperone (1):
TRITD1Av1G137630

Factor (6):
TRITD2Bv1G080640, TRITD7Bv1G031600, TRITD5Bv1G225320, TRITD7Av1G055190, TRITD2Av1G071710, TRITD5Av1G226340

Factor (2):
TRITD1Bv1G088440, TRITD1Av1G086480

Factor (2):
TRITD4Bv1G203380, TRITD5Av1G254510

Factor (2):
TRITD7Bv1G137840, TRITD7Av1G182730

MapMan bin: Photosynthesis > calvin cycle > ribulose-1,5-bisphosphat carboxylase/oxygenase (RuBisCo) activity > RuBisCo assembly
Identifier: 1.2.1.2
Parent bin: Photosynthesis > calvin cycle > ribulose-1,5-bisphosphat carboxylase/oxygenase (RuBisCo) activity
Child terms with annotated genes: Photosynthesis > calvin cycle > ribulose-1,5-bisphosphat carboxylase/oxygenase (RuBisCo) activity > RuBisCo assembly > CPN60 chaperonin heterodimer (14); Photosynthesis > calvin cycle > ribulose-1,5-bisphosphat carboxylase/oxygenase (RuBisCo) activity > RuBisCo assembly > auxiliary co-chaperone (CPN20) (5); Photosynthesis > calvin cycle > ribulose-1,5-bisphosphat carboxylase/oxygenase (RuBisCo) activity > RuBisCo assembly > auxiliary co-chaperone (CPN10) (1); Photosynthesis > calvin cycle > ribulose-1,5-bisphosphat carboxylase/oxygenase (RuBisCo) activity > RuBisCo assembly > assembly factor (RbcX) (6); Photosynthesis > calvin cycle > ribulose-1,5-bisphosphat carboxylase/oxygenase (RuBisCo) activity > RuBisCo assembly > assembly factor (RAF1) (2); Photosynthesis > calvin cycle > ribulose-1,5-bisphosphat carboxylase/oxygenase (RuBisCo) activity > RuBisCo assembly > assembly factor (RAF2) (2); Photosynthesis > calvin cycle > ribulose-1,5-bisphosphat carboxylase/oxygenase (RuBisCo) activity > RuBisCo assembly > assembly factor (BSD2) (2)
